Organism: Loigolactobacillus coryniformis subsp. torquens DSM 20004 = KCTC 3535. Proteins placed by automatic annotation (unreviewed entries).

Sub-pathway: L-histidine from 5-phospho-alpha-D-ribose 1-diphosphate
Step 1 of 9: ATP phosphoribosyltransferase (EC 2.4.2.17). Genes: hisG (LC20004_01810, A0A2D1KKS1)
  1-(5-phospho-beta-D-ribosyl)-ATP + diphosphate = 5-phospho-alpha-D-ribose 1-diphosphate + ATP [RHEA:18473]
Step 2 of 9: phosphoribosyl-ATP diphosphatase (EC 3.6.1.31). Genes: hisE (LC20004_01845, A0A2D1KKS3)
  1-(5-phospho-beta-D-ribosyl)-ATP + H2O = 1-(5-phospho-beta-D-ribosyl)-5'-AMP + diphosphate + H(+) [RHEA:22828]
Step 3 of 9: phosphoribosyl-AMP cyclohydrolase (EC 3.5.4.19); phosphoribosyl-ATP diphosphatase (EC 3.6.1.31). Genes: hisI (LC20004_01840, A0A2D1KKU2)
  1-(5-phospho-beta-D-ribosyl)-5'-AMP + H2O = 1-(5-phospho-beta-D-ribosyl)-5-[(5-phospho-beta-D-ribosylamino)methylideneamino]imidazole-4-carboxamide [RHEA:20049]
  1-(5-phospho-beta-D-ribosyl)-ATP + H2O = 1-(5-phospho-beta-D-ribosyl)-5'-AMP + diphosphate + H(+) [RHEA:22828]
Step 4 of 9: 1-(5-phosphoribosyl)-5-[(5-phosphoribosylamino)methylideneamino]imidazole-4-carboxamide isomerase (EC 5.3.1.16). Genes: hisA (LC20004_01830, A0A2D1KKR9)
  1-(5-phospho-beta-D-ribosyl)-5-[(5-phospho-beta-D-ribosylamino)methylideneamino]imidazole-4-carboxamide = 5-[(5-phospho-1-deoxy-D-ribulos-1-ylimino)methylamino]-1-(5-phospho-beta-D-ribosyl)imidazole-4-carboxamide [RHEA:15469]
Step 5 of 9: imidazole glycerol-phosphate synthase (EC 4.3.2.10). Genes: hisF (LC20004_01835, A0A2D1KKT7)
  5-[(5-phospho-1-deoxy-D-ribulos-1-ylimino)methylamino]-1-(5-phospho-beta-D-ribosyl)imidazole-4-carboxamide + L-glutamine = D-erythro-1-(imidazol-4-yl)glycerol 3-phosphate + 5-amino-1-(5-phospho-beta-D-ribosyl)imidazole-4-carboxamide + L-glutamate + H(+) [RHEA:24793]
Step 5 of 9: imidazole glycerol-phosphate synthase (EC 4.3.2.10); glutaminase (EC 3.5.1.2). Genes: hisH (LC20004_01825, A0A2D1KKW1)
  5-[(5-phospho-1-deoxy-D-ribulos-1-ylimino)methylamino]-1-(5-phospho-beta-D-ribosyl)imidazole-4-carboxamide + L-glutamine = D-erythro-1-(imidazol-4-yl)glycerol 3-phosphate + 5-amino-1-(5-phospho-beta-D-ribosyl)imidazole-4-carboxamide + L-glutamate + H(+) [RHEA:24793]
  L-glutamine + H2O = L-glutamate + NH4(+) [RHEA:15889]
Step 6 of 9: imidazoleglycerol-phosphate dehydratase (EC 4.2.1.19). Genes: hisB (LC20004_01820, A0A2D1KKR0)
  D-erythro-1-(imidazol-4-yl)glycerol 3-phosphate = 3-(imidazol-4-yl)-2-oxopropyl phosphate + H2O [RHEA:11040]
Step 7 of 9: histidinol-phosphate transaminase (EC 2.6.1.9). Genes: hisC (LC20004_01850, A0A2D1KKY4)
  L-histidinol phosphate + 2-oxoglutarate = 3-(imidazol-4-yl)-2-oxopropyl phosphate + L-glutamate [RHEA:23744]
Step 8 of 9: histidinol-phosphatase (EC 3.1.3.15). Genes: LC20004_01790 (A0A2D1KKR3)
  L-histidinol phosphate + H2O = L-histidinol + phosphate [RHEA:14465]
Step 9 of 9: histidinol dehydrogenase (EC 1.1.1.23). Genes: hisD (LC20004_01815, A0A2D1KKU0)
  L-histidinol + 2 NAD(+) + H2O = L-histidine + 2 NADH + 3 H(+) [RHEA:20641]

Not placed at a step:
Other members. Genes: hisZ (LC20004_01805, A0A2D1KKZ3)

Pathway: L-histidine biosynthesis (amino-acid biosynthesis) in Loigolactobacillus coryniformis subsp. torquens DSM 20004 = KCTC 3535.
